UMP biosynthesis via salvage pathway in Scaptodrosophila lebanonensis

Class: Pyrimidine metabolism. Proteins placed by automatic annotation (unreviewed entries).

Sub-pathway: UMP from uridine
Step 1 of 1: uridine/cytidine kinase (EC 2.7.1.48). Genes: LOC115625143 (A0A6J2TIS9), LOC115630337 (A0A6J2U5F9)
  uridine + ATP = UMP + ADP + H(+) [RHEA:16825]
  cytidine + ATP = CMP + ADP + H(+) [RHEA:24674]
Step 1 of 1: uridine/cytidine kinase (EC 2.7.1.48). Genes: LOC115630337 (A0A6J2U267)
  cytidine + ATP = CMP + ADP + H(+) [RHEA:24674]
  uridine + ATP = UMP + ADP + H(+) [RHEA:16825]

Sub-pathway: uracil from uridine (phosphorylase route)
Step 1 of 1: uridine phosphorylase (EC 2.4.2.3); pyrimidine-nucleoside phosphorylase (EC 2.4.2.2). Genes: LOC115625363 (A0A6J2TL70)
  uridine + phosphate = alpha-D-ribose 1-phosphate + uracil [RHEA:24388]
